Organism: Corynebacterium argentoratense DSM 44202. Proteins placed by automatic annotation (unreviewed entries).

Sub-pathway: L-homoserine from L-aspartate
Step 1 of 3: aspartate kinase (EC 2.7.2.4). Genes: CARG_00515 (U3GSN7)
  L-aspartate + ATP = 4-phospho-L-aspartate + ADP [RHEA:23776]
Step 2 of 3: aspartate-semialdehyde dehydrogenase (EC 1.2.1.11). Genes: asd (CARG_00520, U3GSA6)
  L-aspartate 4-semialdehyde + phosphate + NADP(+) = 4-phospho-L-aspartate + NADPH + H(+) [RHEA:24284]
Step 3 of 3: homoserine dehydrogenase (EC 1.1.1.3). Genes: CARG_06475 (U3GVQ6)
  L-homoserine + NAD(+) = L-aspartate 4-semialdehyde + NADH + H(+) [RHEA:15757]
  L-homoserine + NADP(+) = L-aspartate 4-semialdehyde + NADPH + H(+) [RHEA:15761]

Sub-pathway: L-methionine from L-homocysteine (MetH route)
Step 1 of 1: methionine synthase (EC 2.1.1.13). Genes: CARG_04860 (U3GY64)
  (6S)-5-methyl-5,6,7,8-tetrahydrofolate + L-homocysteine = (6S)-5,6,7,8-tetrahydrofolate + L-methionine [RHEA:11172]

Sub-pathway: O-acetyl-L-homoserine from L-homoserine
Step 1 of 1: homoserine O-acetyltransferase (EC 2.3.1.31). Genes: metXA (CARG_07895, U3GZ70)
  L-homoserine + acetyl-CoA = O-acetyl-L-homoserine + CoA [RHEA:13701]

Pathway: L-methionine biosynthesis via de novo pathway (amino-acid biosynthesis) in Corynebacterium argentoratense DSM 44202.
